Pyridoxal 5'-phosphate salvage in Mongoliibacter ruber

Class: Cofactor metabolism. Proteins placed by automatic annotation (unreviewed entries).

Sub-pathway: pyridoxal 5'-phosphate from pyridoxine 5'-phosphate
Step 1 of 1: pyridoxal 5'-phosphate synthase (EC 1.4.3.5). Genes: pdxH (CLW00_101478, A0A2T0WW37)
  pyridoxine 5'-phosphate + O2 = pyridoxal 5'-phosphate + H2O2 [RHEA:15149]
  pyridoxamine 5'-phosphate + O2 + H2O = pyridoxal 5'-phosphate + H2O2 + NH4(+) [RHEA:15817]
